Vesicle trafficking > Golgi-ER retrograde trafficking > vesicle tethering > DSL1 tethering complex > component MIP1
Malus domestica, MapMan bin assignment (PLAZA 5.0)

Identifier: 22.2.3.2.2
Parent bin: Vesicle trafficking > Golgi-ER retrograde trafficking > vesicle tethering > DSL1 tethering complex

Genes assigned to this bin (2):
- MD17G1107900
- MD09G1116200
